DUMP biosynthesis in Nocardia bhagyanarayanae

Class: Pyrimidine metabolism. Proteins placed by automatic annotation (unreviewed entries).

Sub-pathway: dUMP from dCTP
Step 1 of 1: dCTP deaminase (dUMP-forming) (EC 3.5.4.30). Genes: dcd (FB390_1523, A0A543F7U5)
  dCTP + 2 H2O = dUMP + NH4(+) + diphosphate [RHEA:19205]

Sub-pathway: dUMP from dCTP (dUTP route)
Step 2 of 2: dUTP diphosphatase (EC 3.6.1.23). Genes: dut (FB390_3365, A0A543FD79)
  dUTP + H2O = dUMP + diphosphate + H(+) [RHEA:10248]
